Organism: Bacteroides finegoldii DSM 17565
Category: Metabolite Pathway / Metabolic
Propagated by homology from SMP0001035

Summary:
Fatty acid oxidation is also known as beta-oxidation. Fatty acids are an important energy source because they are anhydrous and can be reduced. Fatty acids are good sources of energy as they yield more energy than carbohydrates. The fatty acid oxidation pathway degrades fatty acids into acetyl-CoA under anaerobic and aerobic conditions. Enzymes of this pathway can process short and long chain fatty acids. The first step in the pathway is the conversion of acyl-CoA to enoyl-CoA. The pathway continues in a cycle, each turn removing two carbon atoms from the input acyl-CoA to produce acetyl-CoA. Each turn also produces NADH.

Reactions among these elements:
1. Hexanoyl-CoA + Hydrogen Ion + an oxidized electron-transfer flavoprotein  => Reduced electron-transfer flavoprotein + (2E)-Hexenoyl-CoA

Proteins:
Aspartate ammonia-lyase

Genes in the diagram:
menB, BACFIN_07784, BACFIN_07824, carB

Compounds and other labels in the diagram:
(2E)-Hexenoyl-CoA; 3-Hydroxyhexanoyl-CoA; 3-Oxohexanoyl-CoA; Acetyl-CoA; Adenosine monophosphate; Adenosine triphosphate; an oxidized electron-transfer flavoprotein ; Butyryl-CoA; Caproic acid; Coenzyme A; Fatty acid; Hexanoyl-CoA; Hydrogen Ion; NAD; NADH; Phosphate; Reduced electron-transfer flavoprotein; Water

Pathway: Fatty Acid Oxidation (Hexanoate) (SMP0643863, PW684208)